# O-Antigen nucleotide sugar biosynthesis - Haloprofundus sp. MHR1
KEGG pathway halm00541
Organism: Haloprofundus sp. MHR1 (Prokaryotes > Archaea > Methanobacteriota > Haloprofundus)
The steps and any description are KEGG's general ones. This genome's genes are matched to them by orthology.
Class: Metabolism > Glycan biosynthesis and metabolism

## UDP-GalNAcA biosynthesis, UDP-GlcNAc => UDP-GalNAcA (module M01036, partly present)
1) UDP-N-acetyl-alpha-D-glucosamine => UDP-N-acetyl-2-amino-2-deoxy-D-glucuronate. UDP-N-acetyl-alpha-D-glucosamine + 2 NAD+ + H2O <=> UDP-N-acetyl-2-amino-2-deoxy-D-glucuronate + 2 NADH + 2 H+ (R00421, EC 1.1.1.136). Catalysed by UDP-N-acetyl-D-glucosamine/UDP-N-acetyl-D-galactosamine dehydrogenase: FCF25_05965.
2) UDP-N-acetyl-2-amino-2-deoxy-D-glucuronate <=> UDP-N-acetyl-D-galactosaminuronic acid. Reaction R08706. No gene is listed for this step.
3) From the substrate of step 1: UDP-N-acetyl-alpha-D-glucosamine => UDP-N-acetyl-D-galactosamine. Reaction R00418. No gene is listed for this step.
4) UDP-N-acetyl-D-galactosamine => UDP-N-acetyl-D-galactosaminuronic acid. UDP-N-acetyl-D-galactosamine + 2 NAD+ + H2O <=> UDP-N-acetyl-D-galactosaminuronic acid + 2 NADH + 2 H+ (R06894, EC 1.1.1.-). Catalysed by UDP-N-acetyl-D-glucosamine/UDP-N-acetyl-D-galactosamine dehydrogenase: FCF25_05965.

## Further reactions
- UDP-glucose => UDP-glucuronate. UDP-glucose + H2O + 2 NAD+ <=> UDP-glucuronate + 2 NADH + 2 H+ (R00286, EC 1.1.1.22). Catalysed by UDPglucose 6-dehydrogenase: FCF25_02055, FCF25_09875.
- D-Glucose 1-phosphate => dTDP-glucose. dTTP + D-Glucose 1-phosphate <=> Diphosphate + dTDP-glucose (R02328, EC 2.7.7.24). Catalysed by glucose-1-phosphate thymidylyltransferase: FCF25_01350, FCF25_01710, FCF25_02050, FCF25_02060, FCF25_09880, FCF25_11825; UDP-N-acetylglucosamine diphosphorylase / glucose-1-phosphate thymidylyltransferase / UDP-N-acetylgalactosamine diphosphorylase / glucosamine-1-phosphate N-acetyltransferase / galactosamine-1-phosphate N-acetyltransferase: FCF25_01345.
- D-Mannose 1-phosphate <=> GDP-mannose. GTP + D-Mannose 1-phosphate <=> Diphosphate + GDP-mannose (R00885, EC 2.7.7.13). Catalysed by mannose-1-phosphate guanylyltransferase: FCF25_07985.
- N-Acetyl-alpha-D-glucosamine 1-phosphate => UDP-N-acetyl-alpha-D-glucosamine. UTP + N-Acetyl-alpha-D-glucosamine 1-phosphate <=> Diphosphate + UDP-N-acetyl-alpha-D-glucosamine (R00416, EC 2.7.7.23). Catalysed by UDP-N-acetylglucosamine diphosphorylase / glucose-1-phosphate thymidylyltransferase / UDP-N-acetylgalactosamine diphosphorylase / glucosamine-1-phosphate N-acetyltransferase / galactosamine-1-phosphate N-acetyltransferase: FCF25_01345.
